A KEGG organism pathway
Organism: Citrobacter amalonaticus Y19 (Prokaryotes > Bacteria > Enterobacteria > Citrobacter)
Genes are placed on KEGG's reference pathway by orthology. The organism may not use every step.

[Reaction sequence 1]
1. alpha-D-Glucose => alpha-D-Glucose 6-phosphate. ATP + alpha-D-Glucose <=> ADP + alpha-D-Glucose 6-phosphate (R01786, EC 2.7.1.2). Catalysed by glucokinase: glk (F384_13270).
2. alpha-D-Glucose 6-phosphate <=> D-Fructose 6-phosphate (R13199, EC 5.3.1.9). Catalysed by glucose-6-phosphate isomerase: pgi (F384_22220); glucose-6-phosphate isomerase, archaeal: F384_00125, F384_00130.
3. D-Fructose 6-phosphate => D-Fructose 1,6-bisphosphate. ATP + D-Fructose 6-phosphate <=> ADP + D-Fructose 1,6-bisphosphate (R00756, EC 2.7.1.11). Catalysed by 6-phosphofructokinase 1: F384_21490, F384_21125; 6-phosphofructokinase 2: F384_06030.
4. D-Fructose 1,6-bisphosphate <=> Glycerone phosphate + D-Glyceraldehyde 3-phosphate (R01068, EC 4.1.2.13). Catalysed by fructose-bisphosphate aldolase, class II: F384_01710, F384_21140, F384_25980; fructose-bisphosphate aldolase, class I: F384_11230.
5. Glycerone phosphate <=> D-Glyceraldehyde 3-phosphate. D-Glyceraldehyde 3-phosphate <=> Glycerone phosphate (R01015, EC 5.3.1.1). Catalysed by triosephosphate isomerase (TIM): F384_21535.
6. D-Glyceraldehyde 3-phosphate <=> 3-Phospho-D-glyceroyl phosphate. D-Glyceraldehyde 3-phosphate + Orthophosphate + NAD+ <=> 3-Phospho-D-glyceroyl phosphate + NADH + H+ (R01061, EC 1.2.1.12). Catalysed by glyceraldehyde 3-phosphate dehydrogenase (phosphorylating): F384_07590, F384_05765.
7. 3-Phospho-D-glyceroyl phosphate <=> 3-Phospho-D-glycerate. ATP + 3-Phospho-D-glycerate <=> ADP + 3-Phospho-D-glyceroyl phosphate (R01512, EC 2.7.2.3). Catalysed by phosphoglycerate kinase: F384_25975.
8. 3-Phospho-D-glycerate <=> 2-Phospho-D-glycerate. 2-Phospho-D-glycerate <=> 3-Phospho-D-glycerate (R01518, EC 5.4.2.11, 5.4.2.12). Catalysed by 2,3-bisphosphoglycerate-dependent phosphoglycerate mutase: gpmA (F384_26765), gpmA (F384_03415); 2,3-bisphosphoglycerate-independent phosphoglycerate mutase: F384_19525; 2,3-bisphosphoglycerate-dependent phosphoglycerate mutase: F384_26060.
9. 2-Phospho-D-glycerate <=> Phosphoenolpyruvate. 2-Phospho-D-glycerate <=> Phosphoenolpyruvate + H2O (R00658, EC 4.2.1.11). Catalysed by enolase 1/2/3: F384_26770, eno (F384_15070).
10. Phosphoenolpyruvate => Pyruvate. ATP + Pyruvate <=> ADP + Phosphoenolpyruvate (R00200, EC 2.7.1.40). Catalysed by pyruvate kinase: F384_06260, F384_08955.

[Reaction sequence 2]
1. Oxaloacetate => Phosphoenolpyruvate. ATP + Oxaloacetate <=> ADP + Phosphoenolpyruvate + CO2 (R00341, EC 4.1.1.49). Catalysed by phosphoenolpyruvate carboxykinase (ATP): F384_18475.
2. Phosphoenolpyruvate <=> 2-Phospho-D-glycerate. Reaction R00658 (F384_26770, eno), as in step 9 of reaction sequence 1.
3. 2-Phospho-D-glycerate <=> 3-Phospho-D-glycerate. Reaction R01518 (gpmA, F384_19525, F384_26060), as in step 8 of reaction sequence 1.
4. 3-Phospho-D-glycerate <=> 3-Phospho-D-glyceroyl phosphate. Reaction R01512 (F384_25975), as in step 7 of reaction sequence 1.
5. 3-Phospho-D-glyceroyl phosphate <=> D-Glyceraldehyde 3-phosphate. Reaction R01061 (F384_07590, F384_05765), as in step 6 of reaction sequence 1.
6. D-Glyceraldehyde 3-phosphate <=> Glycerone phosphate. Reaction R01015 (F384_21535), as in step 5 of reaction sequence 1.
7. Glycerone phosphate + D-Glyceraldehyde 3-phosphate <=> D-Fructose 1,6-bisphosphate. Reaction R01068 (F384_01710, F384_21140, F384_25980, F384_11230), as in step 4 of reaction sequence 1.
8. D-Fructose 1,6-bisphosphate => D-Fructose 6-phosphate. D-Fructose 1,6-bisphosphate + H2O <=> D-Fructose 6-phosphate + Orthophosphate (R00762, EC 3.1.3.11). Catalysed by fructose-1,6-bisphosphatase II: F384_21555, F384_25955; fructose-1,6-bisphosphatase I: F384_24350.

[Reaction sequence 3]
1. Pyruvate + Thiamin diphosphate => 2-(alpha-Hydroxyethyl)thiamine diphosphate. Pyruvate + Thiamin diphosphate <=> 2-(alpha-Hydroxyethyl)thiamine diphosphate + CO2 (R00014, EC 1.2.4.1). Catalysed by pyruvate dehydrogenase E1 component: aceE (F384_00575).
2. 2-(alpha-Hydroxyethyl)thiamine diphosphate + Enzyme N6-(lipoyl)lysine <=> [Dihydrolipoyllysine-residue acetyltransferase] S-acetyldihydrolipoyllysine + Thiamin diphosphate (R03270, EC 1.2.4.1). Catalysed by pyruvate dehydrogenase E1 component: aceE.
3. [Dihydrolipoyllysine-residue acetyltransferase] S-acetyldihydrolipoyllysine <=> Acetyl-CoA + Enzyme N6-(dihydrolipoyl)lysine. Acetyl-CoA + Enzyme N6-(dihydrolipoyl)lysine <=> CoA + [Dihydrolipoyllysine-residue acetyltransferase] S-acetyldihydrolipoyllysine (R02569, EC 2.3.1.12). Catalysed by pyruvate dehydrogenase E2 component (dihydrolipoyllysine-residue acetyltransferase): aceF (F384_00580).
- Alternative to steps 1-3: Pyruvate => Acetyl-CoA. Pyruvate + CoA + NAD+ <=> Acetyl-CoA + CO2 + NADH + H+ (R00209, EC 1.2.1.104). Catalysed by pyruvate dehydrogenase E1 component: aceE; dihydrolipoyl dehydrogenase: F384_00585; pyruvate dehydrogenase E2 component (dihydrolipoyllysine-residue acetyltransferase): aceF. Alternatively: 2 Reduced ferredoxin + Acetyl-CoA + CO2 + 2 H+ <=> 2 Oxidized ferredoxin + Pyruvate + CoA (R01196, EC 1.2.7.1). Catalysed by pyruvate-ferredoxin/flavodoxin oxidoreductase: F384_07670. Alternatively: Pyruvate + CoA + Oxidized flavodoxin <=> Acetyl-CoA + CO2 + Reduced flavodoxin (R10866, EC 1.2.8.1). Catalysed by pyruvate-ferredoxin/flavodoxin oxidoreductase: F384_07670.
4. Enzyme N6-(dihydrolipoyl)lysine <=> Enzyme N6-(lipoyl)lysine. Enzyme N6-(dihydrolipoyl)lysine + NAD+ <=> Enzyme N6-(lipoyl)lysine + NADH + H+ (R07618, EC 1.8.1.4). Catalysed by dihydrolipoyl dehydrogenase: F384_00585.

[Further reactions]
- alpha-D-Glucose <=> beta-D-Glucose (R01602, EC 5.1.3.3). Catalysed by aldose 1-epimerase: F384_20985, galM (F384_03420), F384_13975.
- beta-D-Glucose => beta-D-Glucose 6-phosphate. ATP + beta-D-Glucose <=> ADP + beta-D-Glucose 6-phosphate (R01600, EC 2.7.1.2). Catalysed by glucokinase: glk.
- alpha-D-Glucose 6-phosphate <=> beta-D-Glucose 6-phosphate (R02739, EC 5.1.3.15, 5.3.1.9). Catalysed by glucose-6-phosphate 1-epimerase: F384_05760; glucose-6-phosphate isomerase: pgi; glucose-6-phosphate isomerase, archaeal: F384_00125, F384_00130.
- alpha-D-Glucose 6-phosphate <=> beta-D-Fructose 6-phosphate (R02740, EC 5.3.1.9). Catalysed by glucose-6-phosphate isomerase: pgi; glucose-6-phosphate isomerase, archaeal: F384_00125, F384_00130.
- Pyruvate <=> Phosphoenolpyruvate. ATP + Pyruvate + H2O <=> AMP + Phosphoenolpyruvate + Orthophosphate (R00199, EC 2.7.9.2). Catalysed by pyruvate, water dikinase: F384_06130.
- Acetate => Acetyl-CoA. ATP + Acetate + CoA <=> AMP + Diphosphate + Acetyl-CoA (R00235, EC 6.2.1.1). Catalysed by acetyl-CoA synthetase: F384_22715.
- Acetaldehyde <=> Acetate. Acetaldehyde + NADP+ + H2O <=> Acetate + NADPH + H+ (R00711, EC 1.2.1.-). Catalysed by aldehyde dehydrogenase: F384_19415.
- Ethanol <=> Acetaldehyde. Ethanol + NADP+ <=> Acetaldehyde + NADPH + H+ (R00746, EC 1.1.1.2). Catalysed by alcohol/geraniol dehydrogenase (NADP+): F384_16970; alcohol dehydrogenase (NADP+): F384_01350.
- Ethanol <=> Acetaldehyde. Ethanol + NAD+ <=> Acetaldehyde + NADH + H+ (R00754, EC 1.1.1.1). Catalysed by alcohol dehydrogenase: F384_21185; S-(hydroxymethyl)glutathione dehydrogenase / alcohol dehydrogenase: F384_07555; alcohol dehydrogenase: F384_13550; acetaldehyde dehydrogenase / alcohol dehydrogenase: F384_08180; alcohol dehydrogenase, propanol-preferring: adhP (F384_04835), adhP (F384_09945); alcohol dehydrogenase: F384_19420.
- D-Glucose 1-phosphate => alpha-D-Glucose. D-Glucose 1-phosphate + H2O <=> alpha-D-Glucose + Orthophosphate (R00947, EC 3.1.3.10). Catalysed by glucose-1-phosphatase: F384_05050; glucose-1-phosphatase: F384_21020.
- D-Glucose 1-phosphate <=> alpha-D-Glucose 6-phosphate (R00959, EC 5.4.2.2). Catalysed by phosphoglucomutase: F384_03050.
- D-Glucose => alpha-D-Glucose 6-phosphate. Protein N(pi)-phospho-L-histidine + D-Glucose <=> Protein histidine + alpha-D-Glucose 6-phosphate (R02738, EC 2.7.1.199). Catalysed by sugar PTS system EIIA component: F384_13425; glucose PTS system EIICB or EIICBA component: F384_05460; maltose/glucose PTS system EIICB component: F384_06610; glucose PTS system EIICBA or EIICB component: F384_02295.
- Salicin => Salicin 6-phosphate. Protein N(pi)-phospho-L-histidine + Salicin <=> Protein histidine + Salicin 6-phosphate (R04394, EC 2.7.1.-). Catalysed by beta-glucoside (arbutin/salicin/cellobiose) PTS system EIICB component: F384_14765; sugar PTS system EIIA component: F384_13425.
- Salicin 6-phosphate => beta-D-Glucose 6-phosphate. Salicin 6-phosphate + H2O <=> Salicyl alcohol + beta-D-Glucose 6-phosphate (R05134, EC 3.2.1.86). Catalysed by 6-phospho-beta-glucosidase: F384_05980; 6-phospho-beta-glucosidase: F384_13750, F384_20000, F384_14770, F384_15985.
- Arbutin => Arbutin 6-phosphate. Protein N(pi)-phospho-L-histidine + Arbutin <=> Protein histidine + Arbutin 6-phosphate (R05132, EC 2.7.1.-). Catalysed by beta-glucoside (arbutin/salicin/cellobiose) PTS system EIICB component: F384_14765; sugar PTS system EIIA component: F384_13425.
- Arbutin 6-phosphate => beta-D-Glucose 6-phosphate. Arbutin 6-phosphate + H2O <=> Hydroquinone + beta-D-Glucose 6-phosphate (R05133, EC 3.2.1.86). Catalysed by 6-phospho-beta-glucosidase: F384_05980; 6-phospho-beta-glucosidase: F384_13750, F384_20000, F384_14770, F384_15985.

Name of this pathway: Glycolysis / Gluconeogenesis - Citrobacter amalonaticus Y19
KEGG pathway cama00010
Class: Metabolism > Carbohydrate metabolism

[Modules complete in this genome]
- Glycolysis, core module involving three-carbon compounds (M00002)
- Gluconeogenesis, oxaloacetate => fructose-6P (M00003)
- Glycolysis (Embden-Meyerhof pathway), glucose => pyruvate (M00001)
- Pyruvate oxidation, pyruvate => acetyl-CoA (M00307)
